Tricarboxylic acid cycle in Macleaya cordata

Class: Carbohydrate metabolism. Proteins placed by automatic annotation (unreviewed entries).

Sub-pathway: succinate from succinyl-CoA (ligase route)
Step 1 of 1: succinate--CoA ligase (ADP-forming) (EC 6.2.1.5). Genes: BVC80_9099g152 (A0A200PVW7), BVC80_1057g10 (A0A200R816)
  succinate + ATP + CoA = succinyl-CoA + ADP + phosphate [RHEA:17661]

Sub-pathway: fumarate from succinate (eukaryal route)
Step 1 of 1: succinate dehydrogenase (EC 1.3.5.1). Genes: BVC80_1715g15 (A0A200Q207), BVC80_9029g1 (A0A200QUT2), BVC80_1837g428 (A0A200R4D7), BVC80_1831g259 (A0A200R7M6)
  a quinone + succinate = fumarate + a quinol [RHEA:40523]
